Pathway: Quorum sensing - Vibrio tapetis subsp. tapetis
KEGG pathway vta02024
Organism: Vibrio tapetis subsp. tapetis (Prokaryotes > Bacteria > other Gammaproteobacteria > Vibrio)
Derived from the reference map by orthology, which does not show that the pathway is active here.
Class: Cellular Processes > Cellular community - prokaryotes

Quorum sensing (QS) is a regulatory system that allows bacteria to share information about cell density and adjust gene expression accordingly. All QS bacteria produce and release chemical signal molecules called autoinducers (AIs) that increase in concentration as a function of cell density. The most commonly studied AIs belong to one of the following three categories: acylated homoserine lactones, also referred to as AI-1, used by Gram-negative bacteria; peptide signals, used by Gram-positive bacteria; and AI-2, used by both Gram-negative and Gram-positive bacteria. QS can be divided into at least 4 steps: production of AIs by the bacterial cell; release of AIs, either actively or passively, into the surrounding environment; recognition of AIs by specific receptors; and leading to changes in gene regulation once they exceed a threshold concentration. The processes controlled by QS include virulence, competence, conjugation, antibiotic production, motility, sporulation, and biofilm formation.

Interactions and regulation (reference wiring, genes placed by orthology)
* Key: -> activation, -| inhibition, => induced expression, =| repressed expression, --- binding, -+- dissociation, ..> indirect effect, -/- lost interaction, ... state change.
* luxS is linked to the complex of luxQ + luxP via AI-2
* the complex of luxQ + luxP -> luxU (phosphorylation)
* luxU -> luxO (phosphorylation)
* luxO => BMISCRNA5 [qrr] group (BMISCRNA5 [qrr], AMISCRNA26 [qrr], BMISCRNA6 [qrr], BMISCRNA4 [qrr], BMISCRNA7 [qrr])
* BMISCRNA5 [qrr] group => aphA
* BMISCRNA5 [qrr] group =| luxR
* BMISCRNA5 [qrr] group --- hfq
* aphA =| luxR
* cqsA is linked to cqsS via CAI-1
* cqsS -> luxU (phosphorylation)
* luxS is linked to R-THMF (relation type not given)
* B1295 [fusK] -> uhpA (phosphorylation)
* crp => zur

Genes
* luxS (A0117): S-ribosylhomocysteinase [K07173; EC 4.4.1.21]
* luxP (B0126): Autoinducer 2-binding periplasmic protein LuxP [K10910]
* luxQ (B0125): Autoinducer 2 sensor kinase/phosphatase LuxQ [K10909; EC 2.7.13.3, 3.1.3.-]
* cqsA (B1774): CAI-1 autoinducer synthase [K10915; EC 2.3.-.-]
* cqsS (B1775): CAI-1 autoinducer sensor kinase/phosphatase CqsS [K10916; EC 2.7.13.3, 3.1.3.-]
* luxU (A1224): Phosphorelay protein LuxU [K10911]
* luxO (A1225): Regulatory protein LuxO [K10912]
* BMISCRNA5: Qrr [K15851]
* AMISCRNA26: Qrr [K15851]
* BMISCRNA6: Qrr [K15851]
* BMISCRNA4: Qrr [K15851]
* BMISCRNA7: Qrr [K15851]
* hfq (A2813): RNA-binding protein Hfq [K03666]
* luxR (A0261): HTH-type transcriptional regulator LuxR [K10913]
* aphA (A2849): Transcriptional regulator PadR family [K10917]
* trpE (A0368): component I of anthranilate synthase [K01657; EC 4.1.3.27]
* aroH (A0593): 3-deoxy-D-arabino-heptulosonate-7-phosphate synthase, tryptophan repressible [K01626; EC 2.5.1.54]
* aroF (A2547): 3-deoxy-D-arabino-heptulosonate-7-phosphate synthase, tyrosine-repressible [K01626; EC 2.5.1.54]
* aroG (B0778): 3-deoxy-D-arabino-heptulosonate-7-phosphate synthase, phenylalanine repressible [K01626; EC 2.5.1.54]
* B1295: UhpB [K20263; EC 2.7.13.3]
* uhpA (B1294): DNA-binding response regulator in two-component regulatory system wtih UhpB [K20264]
* B0235: conserved protein of unknown function [K01580; EC 4.1.1.15]
* A3560: putative conjugal transfer protein TrbI [K20533]
* A0762: protein of unknown function [K20276]
* A0764: putative VCBS repeat and Serralysin domain protein [K20276]
* fadD (A2061): acyl-CoA synthetase (long-chain-fatty-acid--CoA ligase) [K01897; EC 6.2.1.3]
* A0147: putative long-chain-fatty-acid--CoA ligase [K01897; EC 6.2.1.3]
* A1540: Long-chain-fatty-acid--CoA ligase [K01897; EC 6.2.1.3]
* crp (A2948): DNA-binding transcriptional dual regulator [K10914]
* zur (A2749): DNA-binding transcriptional repressor, Zn(II)-binding [K09823]
* ribA (A0343): GTP cyclohydrolase-2 [K01497; EC 3.5.4.25]
* ribD (A2386): fused diaminohydroxyphosphoribosylaminopyrimidine deaminase;5-amino-6-(5-phosphoribosylamino) uracil reductase [K11752; EC 3.5.4.26, 1.1.1.193]
* oppA (A1216): oligopeptide transporter subunit; periplasmic-binding component of ABC superfamily [K15580]
* oppB (A1215): oligopeptide transporter subunit; membrane component of ABC superfamily [K15581]
* oppC (A1214): oligopeptide transporter subunit; membrane component of ABC superfamily [K15582]
* oppD (A1213): oligopeptide transporter subunit; ATP-binding component of ABC superfamily [K15583]
* yejF (B1218): putative fused oligopeptide transporter subunits of ABC superfamily: ATP-binding components [K10823, K15583]
* oppF (A1212): oligopeptide transporter subunit; ATP-binding component of ABC superfamily [K10823]
* A0818: putative binding protein component of ABC transporter [K02035]
* B1265: ABC transporter, periplasmic substrate-binding protein [K02035]
* A3193: Peptide ABC transporter, periplasmic peptide-binding protein (fragment) [K02035]
* A3252: Peptide ABC transporter, periplasmic peptide-binding protein [K02035]
* A1613: Chitooligosaccharide-binding protein [K02035]
* B0983: ABC-type dipeptide transport system, periplasmic component [K02035]
* A0817: putative ABC transporter, permease protein [K02033]
* B1264: ABC transporter, permease protein [K02033]
* A3191: Peptide ABC transporter, permease protein [K02033]
* A1614: putative ABC transporter permease protein [K02033]
* B0984: Peptide ABC transporter, permease protein [K02033]
* B1263: Dipeptide transport system permease protein DppC [K02034]
* dppC (A3190): dipeptide transporter; membrane component of ABC superfamily [K02034]
* A1615: putative ABC-type dipeptide/oligopeptide/nickel transport system, permease component [K02034]
* B0985: ABC-type dipeptide/oligopeptide/nickel transport system, permease component [K02034]
* A0816: putative ABC trasporter, permease protein [K02034]
* B1262: ABC transporter family protein [K02031, K02032]
* gsiA (A3194): Glutathione import ATP-binding protein GsiA [K02031, K02032]
* oppD (A1616): oligopeptide transporter subunit; ATP-binding component of ABC superfamily [K02031]
* oppD (B0986): oligopeptide transporter subunit; ATP-binding component of ABC superfamily [K02031]
* oppD (A1391): oligopeptide transporter subunit; ATP-binding component of ABC superfamily [K02031]
* oppD (B1210): oligopeptide transporter subunit; ATP-binding component of ABC superfamily [K02031]
* dppD (A0815): dipeptide transporter; ATP-binding component of ABC superfamily [K02031]
* dppF (B0987): dipeptide transporter; ATP-binding component of ABC superfamily [K02032]
* oppF (A0814): oligopeptide transporter subunit; ATP-binding component of ABC superfamily [K02032]
* dppF (B1209): dipeptide transporter; ATP-binding component of ABC superfamily [K02032]
* appF (A1617): Oligopeptide transport ATP-binding protein AppF [K02032]
* yidC (A3266): cytoplasmic insertase into membrane protein, Sec system [K03217]
* B0301: conserved exported protein of unknown function [K14645; EC 3.4.21.-]
* secE (A2926): preprotein translocase membrane subunit [K03073]
* secG (A1589): preprotein translocase membrane subunit [K03075]
* secY (A2787): preprotein translocase membrane subunit [K03076]
* yajC (A2500): SecYEG protein translocase auxillary subunit [K03210]
* secA (A0245): preprotein translocase subunit, ATPase [K03070; EC 7.4.2.8]
* ftsY (A3422): Signal recognition particle receptor FtsY [K03110]
* secB (A2979): protein export chaperone [K03071]
* ffh (A2650): 4.5S-RNP protein, GTP binding export factor, part of signal recognition particle with 4.5 RNA [K03106; EC 3.6.5.4]

Compounds on the reference map, across all species
Oxygen; Orthophosphate; Sulfate; Succinate semialdehyde; 4-Aminobutanoate; L-Noradrenaline; L-Adrenaline; L-Fucose; N-Butyryl-L-homoserine lactone; N-(3-Oxooctanoyl)homoserine lactone; N-Heptanoylhomoserine lactone; N-(3-Hydroxy-7-cis-tetradecenoyl)homoserine lactone; 2-Heptyl-3-hydroxy-quinolone; AI-2; 3',5'-Cyclic diGMP; CAI-1; N-Acyl-L-homoserine lactone; cis-11-Methyl-2-dodecenoic acid; 2-Heptyl-4(1H)-quinolone; N-(4-Coumaroyl)-L-homoserine lactone; (4S)-4-Hydroxy-5-phosphooxypentane-2,3-dione; N-(3-Hydroxybutanoyl)-L-homoserine lactone; N-Hexanoyl-L-homoserine lactone; N-(3-Oxohexanoyl)-L-homoserine lactone; N-Octanoyl-L-homoserine lactone; N-3-Hydroxyoctanoyl-L-homoserine lactone; N-3-Oxo-dodecanoyl-L-homoserine lactone; cis-2-Dodecenoic acid; AIP-1; CSP; CSP; Blp; SHP2; SHP3; cCF10; iCF10; cAD1; iAD1; ComX pheromone; PhrA pentapeptide; PhrC pentapeptide; PhrE pentapeptide; PhrF pentapeptide; PhrG pentapeptide; PhrH pentapeptide; PhrK pentapeptide; NprX peptide; PapR peptide; AIP-2; AIP-3; AIP-4; AgrD peptide; AgrD1 peptide; GBAP; R-THMF

Related pathways
* Flagellar assembly
